Organism: Arabidopsis thaliana
Source: MapMan bin assignment (PLAZA 5.0)

Genes assigned to this bin (1):
- HOT5 (GroES-like zinc-binding dehydrogenase family protein)

MapMan bin: Protein modification > S-nitrosylation > S-nitrosoglutathione reductase (GSNOR)
Identifier: 18.7.1
Parent bin: Protein modification > S-nitrosylation
